Organism: Leeuwenhoekiella nanhaiensis. Proteins placed by automatic annotation (unreviewed entries).

Sub-pathway: L-homocysteine from S-adenosyl-L-homocysteine
Step 1 of 1: adenosylhomocysteinase (EC 3.13.2.1). Genes: ahcY (CJ305_07265, A0A2G1VSJ9)
  S-adenosyl-L-homocysteine + H2O = L-homocysteine + adenosine [RHEA:21708]

Pathway: L-homocysteine biosynthesis (amino-acid biosynthesis) in Leeuwenhoekiella nanhaiensis.
